Regulon: RrC3527_p1 targets (part 1 of 3)
Species: Raphanus raphanistrum
Database: PlantRegMap
Method: promoter scan with the factor's binding motif, no further support

Genes with the motif in their promoter (5357):
RrC21645_p1, RrC12884_p1, RrC11134_p1, RrC156_p13, RrC292_p5, RrC444_p1, RrC9293_p1, RrC2603_p3, RrC25399_p1, RrC22936_p1, RrC23642_p1, RrC1769_p1, RrC1190_p2, RrC2018_p1, RrC36720_p1, RrC4436_p1, RrC594_p1, RrC21501_p1, RrC538_p7, RrC3531_p1, RrC383_p5, RrC4766_p4, RrC1118_p6, RrC2174_p2, RrC6072_p1,
RrC405_p6, RrC10062_p1, RrC2647_p3, RrC595_p6, RrC1746_p1, RrC3225_p1, RrC3163_p1, RrC24333_p1, RrC611_p6, RrC804_p6, RrC774_p1, RrC2407_p5, RrC6537_p1, RrC3557_p2, RrC8_p3, RrC23553_p1, RrC6010_p2, RrC4837_p1, RrC14844_p4, RrC28988_p1, RrC396_p5, RrC918_p2, RrC1672_p2, RrC11812_p1, RrC6300_p1,
RrC11718_p2, RrC14265_p1, RrC2556_p2, RrC2298_p2, RrC174_p8, RrC1543_p1, RrC1754_p3, RrC2432_p3, RrC1388_p2, RrC11117_p1, RrC5723_p2, RrC789_p8, RrC1577_p3, RrC13242_p1, RrC101_p7, RrC7556_p1, RrC1682_p6, RrC5645_p2, RrC1220_p5, RrC1283_p1, RrC1743_p1, RrC2513_p2, RrC182_p3, RrC11935_p2, RrC6770_p2,
RrC15658_p1, RrC155_p2, RrC7954_p1, RrC82_p3, RrC1450_p3, RrC1390_p2, RrC9445_p2, RrC1619_p2, RrC342_p7, RrC32744_p1, RrC7628_p1, RrC348_p6, RrC874_p2, RrC999_p4, RrC1596_p4, RrC1525_p5, RrC5283_p1, RrC8914_p2, RrC4210_p1, RrC2458_p3, RrC3504_p1, RrC648_p8, RrC4465_p4, RrC5845_p3, RrC842_p10,
RrC3195_p1, RrC50568_p1, RrC1784_p2, RrC1731_p1, RrC9791_p2, RrC28_p12, RrC415_p5, RrC12505_p1, RrC23067_p1, RrC2036_p2, RrC21185_p1, RrC5642_p3, RrC7978_p4, RrC6737_p3, RrC188_p3, RrC24145_p1, RrC4468_p3, RrC528_p3, RrC2451_p6, RrC851_p1, RrC8980_p2, RrC14626_p1, RrC18984_p1, RrC279_p5, RrC403_p7,
RrC2321_p3, RrC4759_p1, RrC1056_p3, RrC3428_p2, RrC139_p4, RrC4663_p7, RrC8057_p2, RrC77_p13, RrC2058_p1, RrC6039_p2, RrC7811_p1, RrC9094_p1, RrC4661_p5, RrC944_p6, RrC193_p8, RrC2694_p2, RrC13874_p1, RrC13149_p2, RrC7168_p1, RrC46531_p1, RrC294_p1, RrC21826_p1, RrC10747_p2, RrC13688_p2, RrC18137_p1,
RrC4758_p1, RrC11530_p1, RrC2292_p3, RrC5306_p2, RrC14656_p2, RrC13261_p3, RrC11070_p1, RrC5074_p1, RrC168_p2, RrC2592_p1, RrC5725_p1, RrC27136_p1, RrC1189_p1, RrC721_p4, RrC527_p6, RrC21_p10, RrC3847_p3, RrC2964_p2, RrC40144_p1, RrC57_p6, RrC1217_p5, RrC4797_p1, RrC529_p4, RrC4835_p3, RrC11914_p1,
RrC17714_p2, RrC23_p16, RrC7610_p2, RrC20897_p1, RrC1337_p5, RrC18296_p1, RrC6324_p1, RrC8406_p2, RrC6625_p2, RrC8780_p1, RrC16769_p1, RrC779_p7, RrC1661_p3, RrC8186_p2, RrC159_p8, RrC2013_p3, RrC8948_p1, RrC19684_p1, RrC6731_p3, RrC1728_p1, RrC17_p15, RrC1059_p1, RrC823_p5, RrC5274_p2, RrC21897_p1,
RrC8923_p2, RrC33998_p1, RrC4102_p2, RrC1589_p3, RrC946_p5, RrC10587_p1, RrC2481_p3, RrC648_p5, RrC2117_p2, RrC10075_p1, RrC8095_p2, RrC4732_p1, RrC5421_p3, RrC370_p3, RrC29256_p2, RrC602_p1, RrC1292_p2, RrC4447_p2, RrC10932_p1, RrC117_p3, RrC1549_p4, RrC2417_p5, RrC259_p4, RrC6468_p1, RrC501_p6,
RrC36215_p1, RrC367_p1, RrC4533_p2, RrC6424_p1, RrC2832_p4, RrC17116_p2, RrC11426_p1, RrC238_p4, RrC2234_p3, RrC25227_p1, RrC18955_p1, RrC33064_p1, RrC24061_p1, RrC24489_p1, RrC602_p5, RrC645_p1, RrC7309_p2, RrC4072_p2, RrC6887_p1, RrC2161_p2, RrC3590_p2, RrC10075_p2, RrC12439_p1, RrC2063_p1, RrC6533_p3,
RrC58418_p1, RrC17649_p2, RrC13658_p1, RrC2912_p1, RrC283_p8, RrC4295_p1, RrC896_p2, RrC637_p3, RrC3089_p1, RrC17234_p1, RrC38_p7, RrC21317_p1, RrC3666_p4, RrC1148_p4, RrC546_p8, RrC2088_p1, RrC914_p2, RrC22257_p1, RrC4737_p4, RrC22380_p1, RrC13900_p1, RrC6204_p1, RrC17083_p1, RrC3431_p2, RrC9123_p2,
RrC11732_p1, RrC2770_p2, RrC4086_p1, RrC1051_p2, RrC24254_p2, RrC13529_p2, RrC4431_p2, RrC10405_p2, RrC809_p4, RrC24569_p1, RrC6065_p2, RrC12488_p1, RrC9528_p1, RrC5456_p3, RrC13663_p1, RrC8351_p3, RrC8136_p1, RrC6734_p2, RrC22927_p1, RrC7159_p3, RrC1707_p2, RrC1362_p5, RrC9649_p2, RrC10393_p2, RrC5963_p1,
RrC110_p4, RrC13205_p1, RrC11868_p1, RrC7996_p1, RrC22785_p1, RrC3441_p4, RrC809_p5, RrC14135_p1, RrC7730_p1, RrC2267_p4, RrC1130_p5, RrC108_p1, RrC11488_p3, RrC7793_p1, RrC9454_p1, RrC1313_p4, RrC803_p4, RrC35538_p1, RrC7511_p1, RrC1332_p3, RrC173_p2, RrC1888_p3, RrC2413_p4, RrC1051_p5, RrC12199_p2,
RrC2264_p2, RrC3984_p1, RrC23940_p1, RrC7542_p2, RrC1980_p7, RrC14292_p3, RrC8898_p1, RrC1271_p4, RrC2809_p2, RrC663_p3, RrC11166_p1, RrC22202_p1, RrC6610_p1, RrC1097_p3, RrC16998_p1, RrC21883_p1, RrC492_p2, RrC863_p3, RrC11838_p1, RrC13274_p2, RrC1172_p4, RrC14437_p2, RrC392_p7, RrC6478_p2, RrC643_p1,
RrC63_p16, RrC1869_p6, RrC2451_p4, RrC4024_p1, RrC486_p2, RrC27421_p1, RrC12540_p1, RrC14072_p1, RrC12549_p2, RrC3177_p2, RrC5288_p1, RrC7892_p2, RrC21561_p2, RrC726_p1, RrC23589_p1, RrC774_p4, RrC36386_p1, RrC6579_p2, RrC6374_p1, RrC9262_p4, RrC199_p5, RrC1067_p7, RrC160_p4, RrC859_p3, RrC4577_p6,
RrC8734_p1, RrC26860_p1, RrC2962_p1, RrC1192_p4, RrC872_p2, RrC29168_p1, RrC126_p7, RrC798_p6, RrC8168_p2, RrC2495_p2, RrC4988_p2, RrC4332_p3, RrC10480_p2, RrC10720_p1, RrC7304_p2, RrC3760_p1, RrC6642_p3, RrC3361_p2, RrC936_p8, RrC16517_p1, RrC6805_p1, RrC1612_p3, RrC3790_p2, RrC52_p10, RrC4424_p2,
RrC3866_p1, RrC10228_p1, RrC1_p16, RrC6617_p1, RrC306_p7, RrC6257_p3, RrC1678_p3, RrC2430_p2, RrC9252_p1, RrC10630_p1, RrC2101_p2, RrC1650_p3, RrC753_p2, RrC213_p4, RrC2114_p2, RrC2864_p1, RrC30642_p1, RrC1254_p1, RrC372_p2, RrC2593_p3, RrC1585_p3, RrC7288_p1, RrC1197_p1, RrC3629_p3, RrC12898_p1,
RrC26720_p1, RrC2645_p1, RrC148_p3, RrC6015_p2, RrC25908_p1, RrC421_p12, RrC6855_p3, RrC7435_p2, RrC919_p2, RrC522_p2, RrC5590_p3, RrC24070_p1, RrC12283_p3, RrC6288_p2, RrC35913_p1, RrC49_p9, RrC2129_p3, RrC909_p2, RrC705_p2, RrC946_p6, RrC15106_p1, RrC5598_p1, RrC9249_p2, RrC200_p9, RrC34_p13,
RrC1167_p5, RrC20661_p1, RrC4433_p1, RrC2378_p4, RrC706_p3, RrC16758_p2, RrC63320_p1, RrC10555_p1, RrC16705_p2, RrC1366_p3, RrC33619_p1, RrC7781_p3, RrC24059_p1, RrC3936_p6, RrC4072_p4, RrC15497_p1, RrC3277_p1, RrC2788_p4, RrC3718_p3, RrC10506_p1, RrC25792_p1, RrC9528_p2, RrC16420_p2, RrC2441_p1, RrC23075_p1,
RrC3465_p4, RrC3722_p2, RrC1046_p5, RrC7574_p1, RrC435_p5, RrC2090_p5, RrC4661_p3, RrC3725_p1, RrC9_p10, RrC15380_p2, RrC23348_p1, RrC5395_p1, RrC2055_p7, RrC3198_p2, RrC537_p3, RrC22069_p1, RrC380_p9, RrC11784_p1, RrC10401_p3, RrC1537_p1, RrC169_p10, RrC556_p4, RrC17836_p1, RrC7213_p2, RrC7525_p2,
RrC390_p8, RrC448_p2, RrC5172_p2, RrC165_p9, RrC4885_p3, RrC5416_p4, RrC5752_p2, RrC10253_p2, RrC4663_p4, RrC1035_p3, RrC454_p2, RrC1067_p6, RrC4470_p3, RrC1100_p5, RrC1822_p4, RrC9694_p3, RrC3997_p3, RrC20029_p2, RrC16657_p1, RrC14436_p1, RrC6094_p3, RrC7594_p2, RrC506_p1, RrC7568_p2, RrC9444_p1,
RrC2983_p1, RrC9992_p1, RrC636_p6, RrC405_p4, RrC1069_p1, RrC6376_p1, RrC16312_p1, RrC7317_p2, RrC1244_p3, RrC2059_p2, RrC475_p2, RrC9847_p2, RrC1599_p5, RrC3868_p2, RrC10136_p1, RrC12826_p1, RrC4028_p2, RrC22568_p1, RrC1498_p5, RrC405_p3, RrC4065_p1, RrC6564_p2, RrC1365_p3, RrC24830_p1, RrC3945_p4,
RrC13510_p1, RrC17737_p1, RrC331_p5, RrC13909_p1, RrC637_p4, RrC10332_p1, RrC2257_p2, RrC552_p3, RrC5224_p3, RrC2296_p1, RrC5925_p1, RrC1014_p1, RrC371_p1, RrC710_p2, RrC1366_p4, RrC9752_p2, RrC1479_p6, RrC17743_p1, RrC1021_p2, RrC9903_p2, RrC6454_p2, RrC59_p1, RrC10929_p2, RrC11096_p1, RrC3154_p2,
RrC15661_p1, RrC18685_p1, RrC6846_p1, RrC18701_p1, RrC117_p1, RrC1771_p3, RrC4853_p2, RrC11937_p2, RrC16992_p1, RrC7681_p1, RrC16034_p1, RrC7261_p4, RrC13144_p1, RrC15544_p1, RrC41192_p1, RrC717_p3, RrC324_p7, RrC6136_p1, RrC1836_p6, RrC17794_p1, RrC18649_p1, RrC11912_p1, RrC13767_p1, RrC3341_p1, RrC11741_p2,
RrC5139_p1, RrC1584_p3, RrC1269_p1, RrC1296_p1, RrC2096_p4, RrC2536_p2, RrC110_p13, RrC304_p3, RrC4665_p5, RrC14960_p1, RrC30275_p1, RrC28205_p1, RrC1375_p3, RrC249_p6, RrC113_p5, RrC1822_p7, RrC4198_p2, RrC2188_p1, RrC10590_p1, RrC10087_p1, RrC639_p2, RrC4314_p4, RrC6699_p2, RrC14953_p2, RrC15971_p1,
RrC1445_p2, RrC307_p1, RrC6816_p1, RrC15928_p1, RrC25633_p1, RrC2083_p2, RrC537_p1, RrC2861_p2, RrC10935_p1, RrC24742_p1, RrC2222_p4, RrC19996_p1, RrC24127_p1, RrC12490_p2, RrC164_p6, RrC17458_p1, RrC28848_p1, RrC11763_p1, RrC417_p3, RrC10626_p2, RrC1156_p6, RrC9715_p1, RrC281_p2, RrC5633_p2, RrC7354_p2,
RrC17019_p1, RrC392_p6, RrC6999_p2, RrC1686_p3, RrC555_p1, RrC178_p9, RrC71_p1, RrC27963_p1, RrC7288_p2, RrC961_p5, RrC328_p4, RrC18275_p1, RrC3507_p4, RrC1635_p2, RrC2634_p1, RrC61_p3, RrC1_p12, RrC4478_p2, RrC2650_p5, RrC36415_p1, RrC13500_p2, RrC8545_p1, RrC3097_p3, RrC2117_p3, RrC35441_p1,
RrC15685_p1, RrC1916_p1, RrC6220_p1, RrC2591_p1, RrC26050_p1, RrC7472_p2, RrC731_p4, RrC125_p8, RrC37_p4, RrC1931_p1, RrC7114_p2, RrC10996_p1, RrC1182_p2, RrC29997_p1, RrC14767_p2, RrC7589_p2, RrC203_p3, RrC5535_p1, RrC1438_p4, RrC12321_p1, RrC6028_p1, RrC12333_p3, RrC5077_p1, RrC849_p5, RrC1406_p1,
RrC621_p7, RrC16801_p1, RrC11_p10, RrC6189_p1, RrC5087_p1, RrC6511_p2, RrC4840_p2, RrC16434_p1, RrC2614_p5, RrC4943_p2, RrC8813_p3, RrC3582_p2, RrC2068_p3, RrC21319_p1, RrC11510_p1, RrC648_p4, RrC1491_p2, RrC701_p10, RrC10874_p1, RrC5584_p2, RrC17_p10, RrC830_p2, RrC28453_p1, RrC372_p6, RrC4574_p3,
RrC892_p1, RrC7310_p1, RrC7898_p1, RrC2304_p1, RrC192_p10, RrC908_p6, RrC6454_p3, RrC9602_p1, RrC1479_p1, RrC5760_p1, RrC5128_p2, RrC33500_p1, RrC14387_p1, RrC4664_p1, RrC8255_p1, RrC4686_p1, RrC10603_p1, RrC18539_p1, RrC7137_p1, RrC1643_p2, RrC5235_p3, RrC24_p5, RrC13497_p1, RrC13374_p1, RrC6884_p1,
RrC900_p7, RrC10305_p1, RrC2871_p1, RrC4617_p2, RrC10739_p1, RrC315_p8, RrC7030_p2, RrC401_p7, RrC1172_p5, RrC6012_p1, RrC14518_p1, RrC60_p4, RrC1011_p6, RrC1635_p7, RrC5861_p4, RrC2332_p2, RrC2984_p1, RrC9716_p1, RrC1198_p5, RrC2183_p1, RrC1523_p2, RrC2233_p3, RrC1919_p4, RrC492_p9, RrC3906_p3,
RrC121_p1, RrC9989_p1, RrC10316_p1, RrC2310_p2, RrC3253_p5, RrC640_p7, RrC12510_p2, RrC2341_p2, RrC102_p6, RrC1525_p3, RrC1124_p3, RrC2307_p1, RrC2582_p2, RrC5393_p3, RrC12614_p1, RrC14790_p1, RrC1856_p1, RrC4356_p1, RrC18757_p1, RrC7358_p2, RrC3623_p1, RrC1145_p3, RrC2945_p3, RrC370_p2, RrC26286_p1,
RrC24825_p1, RrC10016_p1, RrC61_p11, RrC948_p2, RrC18805_p1, RrC24360_p1, RrC6078_p1, RrC289_p6, RrC1145_p4, RrC5157_p1, RrC1580_p4, RrC4572_p1, RrC5684_p1, RrC22006_p1, RrC25533_p2, RrC597_p5, RrC210_p12, RrC61688_p1, RrC2612_p4, RrC19386_p1, RrC779_p1, RrC4871_p2, RrC4299_p3, RrC653_p4, RrC15_p15,
RrC34245_p1, RrC6612_p5, RrC137_p1, RrC1352_p2, RrC5804_p3, RrC23672_p2, RrC357_p8, RrC167_p8, RrC13866_p1, RrC14207_p1, RrC20_p6, RrC7771_p1, RrC13472_p2, RrC2705_p2, RrC430_p4, RrC1344_p5, RrC3581_p3, RrC15095_p1, RrC497_p5, RrC2137_p4, RrC3545_p3, RrC22041_p1, RrC5073_p1, RrC5421_p2, RrC40645_p1,
RrC8943_p2, RrC3861_p2, RrC10422_p1, RrC1280_p3, RrC4570_p1, RrC8862_p1, RrC9001_p1, RrC37043_p1, RrC5613_p2, RrC22355_p1, RrC13331_p1, RrC3253_p4, RrC14_p15, RrC1490_p2, RrC549_p2, RrC19260_p3, RrC5021_p1, RrC1868_p4, RrC673_p4, RrC296_p4, RrC18117_p1, RrC13000_p3, RrC9391_p1, RrC3475_p4, RrC1117_p1,
RrC2260_p4, RrC4742_p3, RrC6230_p2, RrC1519_p3, RrC9_p12, RrC581_p3, RrC11040_p1, RrC20709_p1, RrC21691_p1, RrC3139_p2, RrC8777_p2, RrC1088_p1, RrC495_p5, RrC198_p6, RrC2949_p2, RrC12576_p1, RrC4349_p1, RrC2118_p3, RrC68_p1, RrC451_p4, RrC606_p10, RrC3049_p2, RrC10100_p1, RrC5237_p1, RrC299_p1,
RrC6475_p3, RrC19433_p1, RrC3913_p2, RrC401_p2, RrC600_p6, RrC6039_p1, RrC4239_p3, RrC4306_p1, RrC215_p4, RrC1823_p2, RrC3312_p1, RrC51815_p1, RrC13382_p1, RrC3759_p2, RrC13873_p1, RrC2866_p1, RrC902_p2, RrC2991_p3, RrC1067_p10, RrC14763_p2, RrC765_p1, RrC4270_p5, RrC8517_p1, RrC1196_p3, RrC1415_p5,
RrC3679_p3, RrC18425_p2, RrC5057_p1, RrC13721_p1, RrC5892_p3, RrC3723_p2, RrC1315_p3, RrC958_p1, RrC3044_p1, RrC7573_p1, RrC27350_p1, RrC15407_p1, RrC3_p4, RrC917_p1, RrC3718_p1, RrC36_p8, RrC11450_p1, RrC16115_p1, RrC2024_p4, RrC2413_p3, RrC1168_p1, RrC1007_p4, RrC796_p5, RrC31_p1, RrC8943_p1,
RrC1185_p1, RrC11958_p2, RrC1865_p2, RrC991_p3, RrC18696_p1, RrC5482_p3, RrC20030_p1, RrC1581_p2, RrC3728_p3, RrC138_p8, RrC5553_p1, RrC15635_p1, RrC35368_p1, RrC6017_p2, RrC7567_p2, RrC11454_p2, RrC23761_p1, RrC270_p3, RrC23_p4, RrC7100_p2, RrC10723_p1, RrC13846_p1, RrC38716_p1, RrC7950_p1, RrC1345_p2,
RrC5499_p2, RrC625_p3, RrC4549_p2, RrC14695_p1, RrC4650_p2, RrC13338_p3, RrC321_p4, RrC2856_p5, RrC14285_p1, RrC3933_p5, RrC223_p1, RrC2899_p3, RrC139_p1, RrC7179_p2, RrC4066_p1, RrC16491_p1, RrC15515_p1, RrC30847_p1, RrC8320_p3, RrC14168_p2, RrC2691_p1, RrC6748_p1, RrC20112_p2, RrC1946_p5, RrC415_p2,
RrC246_p2, RrC810_p2, RrC15623_p1, RrC116_p4, RrC11388_p1, RrC1200_p5, RrC17244_p1, RrC7817_p2, RrC20250_p1, RrC9715_p3, RrC24740_p1, RrC13759_p1, RrC23732_p1, RrC15175_p1, RrC6439_p2, RrC3775_p3, RrC16189_p1, RrC1066_p5, RrC3955_p3, RrC7317_p1, RrC21783_p1, RrC21973_p1, RrC29837_p1, RrC17113_p1, RrC4279_p3,
RrC517_p2, RrC1609_p6, RrC977_p4, RrC5350_p2, RrC5578_p2, RrC1536_p1, RrC6683_p1, RrC8128_p3, RrC98_p13, RrC2203_p2, RrC6076_p2, RrC37_p8, RrC36_p11, RrC15565_p1, RrC6746_p1, RrC2196_p2, RrC12116_p2, RrC5703_p1, RrC4760_p2, RrC2086_p3, RrC91_p6, RrC14342_p1, RrC4959_p1, RrC1548_p4, RrC9695_p3,
RrC5857_p1, RrC13097_p1, RrC5248_p1, RrC404_p4, RrC4069_p2, RrC19120_p1, RrC879_p4, RrC623_p1, RrC23747_p1, RrC150_p5, RrC1384_p2, RrC7482_p1, RrC46136_p1, RrC23081_p1, RrC5490_p1, RrC5071_p1, RrC4972_p1, RrC3923_p4, RrC5400_p3, RrC6947_p3, RrC25592_p1, RrC12511_p2, RrC6410_p1, RrC3793_p1, RrC15596_p1,
RrC86_p7, RrC477_p2, RrC1311_p3, RrC23925_p1, RrC921_p4, RrC36054_p1, RrC522_p8, RrC4287_p1, RrC4309_p2, RrC3449_p3, RrC10330_p1, RrC8427_p2, RrC16479_p2, RrC20326_p1, RrC635_p6, RrC11833_p1, RrC355_p4, RrC4194_p1, RrC1218_p1, RrC11100_p1, RrC13062_p1, RrC4408_p2, RrC12390_p1, RrC1432_p5, RrC14292_p1,
RrC341_p3, RrC9587_p1, RrC3962_p2, RrC10895_p1, RrC11971_p1, RrC4789_p2, RrC1680_p4, RrC5370_p2, RrC7017_p3, RrC4491_p3, RrC360_p5, RrC10455_p1, RrC1196_p1, RrC3821_p2, RrC2090_p1, RrC1165_p1, RrC12923_p1, RrC881_p3, RrC4037_p2, RrC2973_p4, RrC2078_p3, RrC1005_p5, RrC10264_p2, RrC2579_p2, RrC499_p4,
RrC1768_p3, RrC1489_p4, RrC1100_p6, RrC10376_p3, RrC34632_p1, RrC2486_p1, RrC4201_p2, RrC2926_p1, RrC19124_p1, RrC2461_p4, RrC6603_p1, RrC997_p5, RrC377_p10, RrC8738_p2, RrC12757_p3, RrC7418_p1, RrC2445_p2, RrC7359_p2, RrC2604_p2, RrC8249_p1, RrC8890_p2, RrC1514_p4, RrC4713_p1, RrC1663_p1, RrC11282_p1,
RrC6929_p2, RrC654_p1, RrC365_p7, RrC8785_p1, RrC1113_p6, RrC5674_p1, RrC1198_p6, RrC8634_p1, RrC1021_p1, RrC901_p8, RrC6931_p1, RrC7837_p2, RrC2133_p1, RrC7199_p1, RrC19747_p1, RrC22393_p1, RrC4302_p3, RrC92_p4, RrC29948_p1, RrC33398_p1, RrC42448_p1, RrC3372_p1, RrC21465_p1, RrC5821_p1, RrC3598_p3,
RrC8629_p3, RrC1243_p3, RrC20184_p1, RrC11530_p2, RrC807_p1, RrC28266_p2, RrC6405_p4, RrC1588_p1, RrC3376_p2, RrC20679_p1, RrC3398_p3, RrC345_p12, RrC20729_p1, RrC17208_p1, RrC72_p1, RrC1586_p5, RrC2093_p4, RrC12275_p1, RrC10253_p1, RrC4986_p3, RrC2148_p2, RrC1655_p1, RrC2608_p2, RrC753_p3, RrC12419_p2,
RrC28046_p1, RrC9267_p1, RrC4613_p2, RrC9328_p2, RrC15236_p1, RrC3062_p3, RrC6799_p1, RrC2299_p1, RrC864_p2, RrC1935_p2, RrC2484_p1, RrC7921_p1, RrC544_p2, RrC1774_p3, RrC27369_p1, RrC29514_p1, RrC21561_p1, RrC5980_p1, RrC2630_p2, RrC9253_p1, RrC22120_p1, RrC9009_p1, RrC6518_p1, RrC157_p2, RrC1948_p2,
RrC906_p3, RrC4673_p2, RrC39_p5, RrC10326_p1, RrC811_p2, RrC6323_p2, RrC60_p5, RrC16992_p2, RrC359_p5, RrC17196_p1, RrC1798_p3, RrC405_p1, RrC15596_p2, RrC2556_p1, RrC76_p1, RrC5907_p1, RrC159_p1, RrC12988_p1, RrC7582_p1, RrC11649_p1, RrC3017_p5, RrC9319_p1, RrC2215_p3, RrC25231_p1, RrC16301_p1,
RrC845_p2, RrC37158_p1, RrC35638_p1, RrC4304_p3, RrC13312_p1, RrC5201_p1, RrC1110_p7, RrC18380_p1, RrC13602_p1, RrC13538_p2, RrC4700_p2, RrC482_p2, RrC812_p5, RrC1905_p3, RrC13091_p1, RrC1526_p3, RrC3615_p1, RrC22928_p1, RrC700_p6, RrC15328_p2, RrC39_p3, RrC1818_p2, RrC17188_p1, RrC6361_p3, RrC2569_p3,
RrC16091_p2, RrC1214_p2, RrC2584_p2, RrC3274_p1, RrC1133_p1, RrC17653_p1, RrC25730_p1, RrC32_p8, RrC1122_p2, RrC198_p10, RrC17816_p2, RrC13016_p1, RrC396_p3, RrC42_p3, RrC26696_p1, RrC6586_p1, RrC3059_p1, RrC2108_p4, RrC1261_p3, RrC1832_p4, RrC5759_p1, RrC4780_p1, RrC10211_p2, RrC9802_p3, RrC22061_p1,
RrC14458_p1, RrC8044_p1, RrC2471_p6, RrC53970_p1, RrC1539_p5, RrC25068_p1, RrC6899_p2, RrC7730_p2, RrC8102_p1, RrC7569_p4, RrC13064_p2, RrC7813_p1, RrC4883_p1, RrC12151_p1, RrC4333_p1, RrC1982_p2, RrC2462_p3, RrC19074_p1, RrC745_p8, RrC876_p4, RrC1493_p1, RrC14373_p1, RrC7008_p1, RrC2124_p3, RrC58_p1,
RrC7334_p1, RrC6579_p1, RrC4676_p4, RrC1922_p4, RrC11794_p1, RrC33157_p1, RrC2365_p2, RrC6798_p4, RrC3020_p2, RrC19195_p1, RrC138_p4, RrC3804_p5, RrC5200_p1, RrC10108_p3, RrC11182_p1, RrC9622_p2, RrC10654_p3, RrC289_p1, RrC937_p8, RrC1013_p8, RrC6721_p2, RrC3058_p1, RrC656_p1, RrC21256_p2, RrC4140_p1,
RrC1431_p3, RrC1911_p5, RrC11_p13, RrC3920_p5, RrC2743_p5, RrC1560_p4, RrC1954_p8, RrC171_p6, RrC396_p6, RrC9926_p1, RrC18607_p1, RrC334_p4, RrC10237_p1, RrC8216_p1, RrC14827_p2, RrC5839_p1, RrC3088_p2, RrC18813_p1, RrC1516_p5, RrC7861_p1, RrC1778_p1, RrC11872_p2, RrC3539_p4, RrC30885_p1, RrC18862_p1,
RrC4393_p4, RrC10101_p1, RrC62919_p1, RrC13513_p2, RrC9736_p1, RrC25741_p1, RrC29391_p1, RrC19991_p1, RrC6423_p1, RrC1795_p4, RrC2494_p4, RrC16145_p1, RrC5666_p2, RrC10654_p2, RrC9866_p1, RrC3217_p1, RrC4119_p2, RrC7675_p1, RrC1842_p3, RrC69_p5, RrC4566_p1, RrC15257_p2, RrC8397_p1, RrC55_p10, RrC184_p2,
RrC5340_p2, RrC4325_p2, RrC9916_p2, RrC146_p2, RrC2928_p3, RrC4812_p3, RrC4465_p3, RrC10274_p1, RrC852_p5, RrC660_p7, RrC2736_p2, RrC3379_p2, RrC2713_p5, RrC18904_p1, RrC3348_p1, RrC2864_p2, RrC38_p4, RrC1454_p5, RrC23_p13, RrC1153_p6, RrC451_p2, RrC281_p6, RrC12510_p3, RrC3822_p3, RrC6463_p2,
RrC25625_p1, RrC2477_p4, RrC823_p7, RrC1534_p4, RrC6857_p1, RrC10347_p1, RrC7474_p1, RrC16887_p1, RrC824_p4, RrC10408_p1, RrC302_p7, RrC11904_p1, RrC249_p2, RrC4648_p2, RrC7_p8, RrC30762_p1, RrC7857_p1, RrC29067_p1, RrC685_p6, RrC12102_p1, RrC807_p3, RrC4270_p3, RrC5174_p1, RrC971_p2, RrC2819_p5,
RrC1120_p2, RrC64_p2, RrC5865_p1, RrC11287_p1, RrC3952_p3, RrC826_p5, RrC1490_p5, RrC740_p1, RrC46182_p1, RrC32318_p1, RrC54385_p1, RrC1307_p7, RrC13239_p1, RrC283_p7, RrC8242_p1, RrC6110_p2, RrC2903_p4, RrC724_p1, RrC5295_p2, RrC3540_p2, RrC213_p9, RrC16178_p1, RrC3042_p4, RrC5913_p2, RrC8736_p1,
RrC2964_p3, RrC16304_p2, RrC5148_p1, RrC15241_p1, RrC8196_p1, RrC5943_p1, RrC670_p7, RrC11482_p1, RrC8685_p2, RrC8988_p1, RrC13_p11, RrC5063_p2, RrC36567_p1, RrC7921_p5, RrC1103_p2, RrC13897_p1, RrC83_p5, RrC32147_p1, RrC1415_p3, RrC9865_p3, RrC2438_p1, RrC12112_p1, RrC9023_p1, RrC7525_p1, RrC5376_p3,
RrC2269_p3, RrC7326_p1, RrC29499_p1, RrC5306_p3, RrC26483_p1, RrC4063_p2, RrC4414_p2, RrC6307_p1, RrC1832_p6, RrC8416_p2, RrC1282_p1, RrC42_p5, RrC5839_p3, RrC126_p9, RrC9431_p1, RrC330_p2, RrC4289_p4, RrC281_p8, RrC1229_p2, RrC4199_p2, RrC4091_p3, RrC5196_p1, RrC528_p7, RrC2935_p3, RrC70_p4,
RrC2144_p2, RrC1074_p1, RrC7804_p1, RrC220_p2, RrC5253_p3, RrC4661_p1, RrC919_p3, RrC8928_p2, RrC271_p2, RrC6405_p1, RrC1421_p3, RrC9097_p1, RrC15317_p1, RrC84_p8, RrC38086_p1, RrC3162_p1, RrC1217_p6, RrC319_p2, RrC8672_p1, RrC3583_p1, RrC5125_p2, RrC4426_p1, RrC1966_p4, RrC7312_p1, RrC1249_p4,
RrC2779_p1, RrC5429_p2, RrC17934_p1, RrC1902_p4, RrC671_p2, RrC15134_p2, RrC2213_p2, RrC7951_p2, RrC9588_p1, RrC724_p3, RrC2581_p1, RrC1844_p5, RrC606_p4, RrC962_p4, RrC3960_p1, RrC3657_p1, RrC2727_p1, RrC12904_p1, RrC954_p4, RrC1873_p1, RrC4137_p2, RrC1750_p1, RrC6105_p1, RrC5721_p2, RrC8186_p3,
RrC4502_p1, RrC8776_p1, RrC1473_p1, RrC5016_p1, RrC3914_p1, RrC10494_p1, RrC21781_p1, RrC9696_p1, RrC4846_p4, RrC209_p6, RrC362_p5, RrC22538_p1, RrC25265_p1, RrC7511_p2, RrC2155_p1, RrC16703_p1, RrC9201_p4, RrC14237_p1, RrC9511_p2, RrC2344_p3, RrC761_p2, RrC950_p1, RrC2034_p2, RrC901_p5, RrC882_p2,
RrC27185_p1, RrC7443_p3, RrC14970_p1, RrC28669_p1, RrC10611_p1, RrC6051_p4, RrC1195_p1, RrC540_p2, RrC6967_p2, RrC26613_p1, RrC13118_p1, RrC46_p7, RrC2017_p1, RrC8838_p1, RrC18984_p2, RrC163_p5, RrC769_p2, RrC2008_p7, RrC3384_p1, RrC14186_p3, RrC4657_p1, RrC4289_p2, RrC7404_p2, RrC4958_p5, RrC34301_p1,
RrC11908_p2, RrC1555_p4, RrC7982_p1, RrC1757_p5, RrC6026_p2, RrC451_p9, RrC4505_p4, RrC1849_p4, RrC9988_p1, RrC21262_p1, RrC1176_p3, RrC9350_p1, RrC5408_p2, RrC10583_p1, RrC5898_p1, RrC915_p2, RrC16086_p1, RrC1801_p3, RrC5323_p3, RrC18143_p1, RrC3359_p2, RrC3771_p1, RrC27801_p1, RrC312_p4, RrC1019_p2,
RrC14269_p1, RrC10313_p1, RrC13220_p2, RrC14104_p2, RrC20317_p1, RrC888_p6, RrC142_p1, RrC5740_p2, RrC25_p4, RrC1492_p3, RrC695_p1, RrC1048_p3, RrC18792_p1, RrC25567_p1, RrC993_p5, RrC2776_p1, RrC13111_p1, RrC1731_p3, RrC1359_p2, RrC11903_p1, RrC605_p4, RrC5259_p3, RrC2218_p3, RrC4279_p2, RrC2793_p1,
RrC6413_p2, RrC8905_p3, RrC20741_p1, RrC12742_p1, RrC1798_p5, RrC1282_p3, RrC14530_p1, RrC4497_p1, RrC15440_p1, RrC14317_p1, RrC613_p3, RrC16292_p2, RrC11491_p1, RrC4360_p2, RrC5379_p3, RrC8755_p1, RrC6637_p1, RrC19481_p1, RrC1101_p2, RrC10971_p2, RrC3861_p4, RrC7500_p1, RrC10371_p1, RrC5744_p1, RrC419_p4,
RrC4482_p1, RrC9739_p1, RrC907_p1, RrC541_p2, RrC850_p2, RrC286_p9, RrC6810_p2, RrC3413_p2, RrC1206_p2, RrC1026_p4, RrC20579_p1, RrC9429_p2, RrC21822_p1, RrC281_p9, RrC4974_p1, RrC161_p5, RrC874_p3, RrC13074_p1, RrC215_p1, RrC12401_p1, RrC780_p6, RrC9645_p1, RrC2502_p1, RrC5148_p3, RrC2615_p1,
RrC330_p7, RrC3633_p1, RrC4096_p3, RrC2626_p5, RrC12067_p1, RrC981_p2, RrC1212_p5, RrC4411_p3, RrC7837_p1, RrC3755_p2, RrC3519_p1, RrC658_p3, RrC16464_p1, RrC3335_p2, RrC1241_p2, RrC6545_p1, RrC1088_p5, RrC1742_p7, RrC55_p4, RrC6284_p2, RrC17519_p2, RrC1018_p4, RrC18_p2, RrC6790_p2, RrC188_p1,
RrC12582_p1, RrC9769_p1, RrC530_p3, RrC984_p2, RrC1252_p2, RrC3766_p2, RrC173_p12, RrC3895_p1, RrC14588_p1, RrC45_p1, RrC9359_p1, RrC1448_p1, RrC4760_p1, RrC490_p3, RrC959_p4, RrC2457_p1, RrC34315_p1, RrC5370_p3, RrC27727_p1, RrC7807_p2, RrC7478_p2, RrC7197_p1, RrC943_p2, RrC1832_p5, RrC47211_p1,
RrC24836_p1, RrC1234_p1, RrC3230_p1, RrC16729_p1, RrC688_p6, RrC783_p2, RrC7870_p1, RrC2350_p3, RrC4820_p1, RrC5662_p1, RrC6733_p2, RrC16521_p1, RrC3133_p1, RrC3943_p2, RrC14127_p2, RrC19941_p2, RrC17821_p2, RrC43812_p1, RrC2490_p1, RrC10627_p1, RrC925_p1, RrC4878_p2, RrC19687_p1, RrC1606_p1, RrC11505_p3
